Organism: Zostera marina
Source: MapMan bin assignment (PLAZA 5.0)

Genes assigned to this bin (6):
Zosma01g39130, Zosma01g42570, Zosma03g25280, Zosma03g27260, Zosma03g32610, Zosma05g34250

MapMan bin: Protein modification > phosphorylation > TKL protein kinase superfamily > protein kinase (LRR-V)
Identifier: 18.4.1.5
Parent bin: Protein modification > phosphorylation > TKL protein kinase superfamily
